Valine, leucine, and isoleucine metabolism in Devosia chinhatensis IPL18
Subsystem of EMBL GEMs Devosia chinhatensis IPL18, a genome-scale metabolic model of Devosia chinhatensis IPL18. It holds 18 reactions and 14 genes.
The model file names no subsystems; reactions are grouped by the subsystem or pathway that their identifiers have in BiGG, VMH, KEGG or MetaCyc, so a group may be only a fragment of its pathway.

1. 3-hydroxyisobutyryl-CoA hydrolase (3HBCOAHL), EC 3.1.2.4
   H2O + (S)-3-Hydroxyisobutyryl-CoA => CoA + H+ + 3-Hydroxy-2-methylpropanoate  (cytosol)

2. 3-hydroxyisobutyrate dehydrogenase (HIBDkt), EC 1.1.1.35
   NAD+ + 3-Hydroxy-2-methylpropanoate => H+ + NADH + (S)-Methylmalonate semialdehyde  (cytosol)
   Genes: WP_084619923.1

3. Acetolactate synthase (ACLS), EC 2.2.1.6
   H+ + 2 Pyruvate => (S)-2-Acetolactate + CO2  (cytosol)
   Genes: WP_046104658.1 and WP_046105204.1

4. Ketol-acid reductoisomerase (2,3-dihydroxy-3-methylbutanoate) (KARA1), EC 1.1.1.86
   (R)-2,3-Dihydroxy-3-methylbutanoate + NADP+ <=> (S)-2-Acetolactate + H+ + NADPH  (cytosol)
   Genes: WP_046104647.1

5. Acyl CoA dehydrogenase  isobutyryl CoA (ACOADH2), EC 1.3.99.2
   O2 + 2 Isobutyryl-CoA => 2 H2O + 2 2-Methylprop-2-enoyl-CoA  (cytosol)

6. Dihydroxy-acid dehydratase (2,3-dihydroxy-3-methylbutanoate) (DHAD1), EC 4.2.1.9
   (R)-2,3-Dihydroxy-3-methylbutanoate => 3-Methyl-2-oxobutanoate + H2O  (cytosol)
   Genes: WP_046105105.1 or WP_046105603.1 or WP_046105787.1

7. 2-isopropylmalate synthase (IPPS), EC 2.3.3.13
   3-Methyl-2-oxobutanoate + Acetyl-CoA + H2O => 3-Carboxy-3-hydroxy-4-methylpentanoate + CoA + H+  (cytosol)
   Genes: WP_046103774.1 or WP_046104640.1

8. 2-isopropylmalate hydratase (IPPMIb), EC 4.2.1.33
   2-Isopropylmaleate + H2O <=> 3-Carboxy-3-hydroxy-4-methylpentanoate  (cytosol)
   Genes: WP_046105821.1 or (WP_046105744.1 and WP_046105821.1)

9. Valine transaminase (VALTA), EC 2.6.1.6
   2-Oxoglutarate + L-Valine <=> 3-Methyl-2-oxobutanoate + L-Glutamate  (cytosol)
   Genes: WP_046105260.1

10. Isoleucine transaminase (ILETA), EC 2.6.1.42
   2-Oxoglutarate + L-Isoleucine <=> (S)-3-Methyl-2-oxopentanoate + L-Glutamate  (cytosol)
   Genes: WP_046105260.1

11. Leucine transaminase (irreversible) (LEUTAi), EC 2.6.1.67
   4-Methyl-2-oxopentanoate + L-Glutamate => 2-Oxoglutarate + L-Leucine  (cytosol)
   Genes: WP_046105260.1

12. 3-isopropylmalate dehydrogenase (IPMD), EC 1.1.1.85
   3-Carboxy-2-hydroxy-4-methylpentanoate + NAD+ => 3-Carboxy-4-methyl-2-oxopentanoate + H+ + NADH  (cytosol)
   Genes: WP_046105741.1

13. 2-Oxo-4-methyl-3-carboxypentanoate decarboxylation (OMCDC), EC 1.1.1.85
   3-Carboxy-4-methyl-2-oxopentanoate + H+ => 4-Methyl-2-oxopentanoate + CO2  (cytosol)
   Genes: none (spontaneous)

14. 3-isopropylmalate dehydratase (IPPMIa), EC 4.2.1.33
   3-Carboxy-2-hydroxy-4-methylpentanoate <=> 2-Isopropylmaleate + H2O  (cytosol)
   Genes: WP_046105821.1 or (WP_046105744.1 and WP_046105821.1)

15. L-threonine deaminase (THRD_L), EC 4.3.1.19
   L-Threonine => 2-Oxobutanoate + Ammonium  (cytosol)
   Genes: WP_046105445.1

16. 2-aceto-2-hydroxybutanoate synthase (ACHBS), EC 2.2.1.6
   2-Oxobutanoate + H+ + Pyruvate => (S)-2-Aceto-2-hydroxybutanoate + CO2  (cytosol)
   Genes: WP_046104658.1 and WP_046105204.1

17. Ketol-acid reductoisomerase (2-Acetolactate) (KARA2), EC 1.1.1.86
   (S)-2-Aceto-2-hydroxybutanoate + H+ + NADPH <=> (R)-2,3-Dihydroxy-3-methylpentanoate + NADP+  (cytosol)
   Genes: WP_046104647.1

18. Dihydroxy-acid dehydratase (2,3-dihydroxy-3-methylpentanoate) (DHAD2), EC 4.2.1.9
   (R)-2,3-Dihydroxy-3-methylpentanoate => (S)-3-Methyl-2-oxopentanoate + H2O  (cytosol)
   Genes: WP_046105105.1 or WP_046105603.1 or WP_046105787.1